A KEGG organism pathway
Organism: Fulvitalea axinellae (Prokaryotes > Bacteria > Bacteroidota > Fulvitalea)
Genes are placed on KEGG's reference pathway by orthology. The organism may not use every step.

[Reaction sequence 1]
Step 1: UMP <=> UDP. ATP + UMP <=> ADP + UDP (R00158, EC 2.7.4.22). Catalysed by uridylate kinase: pyrH (FUAX_33970).
Step 2: UDP <=> UTP. ATP + UDP <=> ADP + UTP (R00156, EC 2.7.4.6). Catalysed by nucleoside-diphosphate kinase: ndk (FUAX_15660).
Step 3: UTP => CTP. ATP + UTP + Ammonia <=> ADP + Orthophosphate + CTP (R00571, EC 6.3.4.2). Catalysed by CTP synthase: pyrG (FUAX_23130). Alternatively: ATP + UTP + L-Glutamine + H2O <=> ADP + Orthophosphate + CTP + L-Glutamate (R00573, EC 6.3.4.2). Catalysed by CTP synthase: pyrG.
Step 4: CTP <=> CDP. ATP + CDP <=> ADP + CTP (R00570, EC 2.7.4.6). Catalysed by nucleoside-diphosphate kinase: ndk.

[Reaction sequence 2]
Step 1: ADP => dADP. dADP + Thioredoxin disulfide + H2O <=> Thioredoxin + ADP (R02017, EC 1.17.4.1). Catalysed by ribonucleoside-diphosphate reductase alpha chain: nrdA (FUAX_48430); ribonucleoside-diphosphate reductase beta chain: nrdB (FUAX_48440).
Step 2: dADP => dATP. ATP + dADP <=> ADP + dATP (R01137, EC 2.7.4.6). Catalysed by nucleoside-diphosphate kinase: ndk.
Step 3: New starting compound: GDP => dGDP. dGDP + Thioredoxin disulfide + H2O <=> GDP + Thioredoxin (R02019, EC 1.17.4.1). Catalysed by ribonucleoside-diphosphate reductase alpha chain: nrdA; ribonucleoside-diphosphate reductase beta chain: nrdB.
Step 4: dGDP => dGTP. ATP + dGDP <=> ADP + dGTP (R01857, EC 2.7.4.6). Catalysed by nucleoside-diphosphate kinase: ndk.
Step 5: New starting compound: CDP => dCDP. dCDP + Thioredoxin disulfide + H2O <=> Thioredoxin + CDP (R02024, EC 1.17.4.1). Catalysed by ribonucleoside-diphosphate reductase alpha chain: nrdA; ribonucleoside-diphosphate reductase beta chain: nrdB.
Step 6: dCDP <=> dCTP. ATP + dCDP <=> ADP + dCTP (R02326, EC 2.7.4.6). Catalysed by nucleoside-diphosphate kinase: ndk.
Step 7: New starting compound: UDP => dUDP. dUDP + Thioredoxin disulfide + H2O <=> Thioredoxin + UDP (R02018, EC 1.17.4.1). Catalysed by ribonucleoside-diphosphate reductase alpha chain: nrdA; ribonucleoside-diphosphate reductase beta chain: nrdB.
Step 8: dUDP <=> dUTP. ATP + dUDP <=> ADP + dUTP (R02331, EC 2.7.4.6). Catalysed by nucleoside-diphosphate kinase: ndk.

[Reaction sequence 3]
Step 1: L-Glutamine => Carbamoyl phosphate. 2 ATP + L-Glutamine + HCO3- + H2O <=> 2 ADP + Orthophosphate + L-Glutamate + Carbamoyl phosphate (R00575, EC 6.3.5.5). Catalysed by carbamoyl-phosphate synthase large subunit: carB (FUAX_04060); carbamoyl-phosphate synthase small subunit: carA (FUAX_33530).
Step 2: Carbamoyl phosphate => N-Carbamoyl-L-aspartate. Carbamoyl phosphate + L-Aspartate <=> Orthophosphate + N-Carbamoyl-L-aspartate (R01397, EC 2.1.3.2). Catalysed by aspartate carbamoyltransferase catalytic subunit: pyrB (FUAX_21840).
Step 3: N-Carbamoyl-L-aspartate <=> (S)-Dihydroorotate. (S)-Dihydroorotate + H2O <=> N-Carbamoyl-L-aspartate (R01993, EC 3.5.2.3). Catalysed by dihydroorotase: pyrC1 (FUAX_03990), pyrC2 (FUAX_28130).
Step 4: (S)-Dihydroorotate <=> Orotate. (S)-Dihydroorotate + Quinone <=> Orotate + Hydroquinone (R01868, EC 1.3.5.2). Catalysed by dihydroorotate dehydrogenase: pyrD (FUAX_35850).
Step 5: Orotate + 5-Phospho-alpha-D-ribose 1-diphosphate <=> Orotidine 5'-phosphate. Orotidine 5'-phosphate + Diphosphate <=> Orotate + 5-Phospho-alpha-D-ribose 1-diphosphate (R01870, EC 2.4.2.10). Catalysed by orotate phosphoribosyltransferase: pyrE (FUAX_32240).
Step 6: Orotidine 5'-phosphate => UMP. Orotidine 5'-phosphate <=> UMP + CO2 (R00965, EC 4.1.1.23). Catalysed by orotidine-5'-phosphate decarboxylase: pyrF (FUAX_27040).

[Reaction sequence 4 (genes listed for only part of it)]
Step 1: UDP => dUDP. Reaction R02018 (nrdA, nrdB), as in step 7 of reaction sequence 2.
Step 2: dUDP <=> dUTP. Reaction R02331 (ndk), as in step 8 of reaction sequence 2.
Step 3: dUTP => dUMP. dUTP + H2O <=> dUMP + Diphosphate (R02100, EC 3.6.1.23). Catalysed by dUTP diphosphatase: dut (FUAX_03800).
Step 4: dUMP => dTMP. dUMP + 5,10-Methylenetetrahydrofolate <=> Dihydrofolate + dTMP (R02101, EC 2.1.1.45). Catalysed by thymidylate synthase: thyA (FUAX_30680).
Step 5: dTMP => dTDP. Reaction R02094. No gene is listed for this step.
Step 6: dTDP <=> dTTP. ATP + dTDP <=> ADP + dTTP (R02093, EC 2.7.4.6). Catalysed by nucleoside-diphosphate kinase: ndk.

[Further reactions]
- Uracil => UMP. UMP + Diphosphate <=> Uracil + 5-Phospho-alpha-D-ribose 1-diphosphate (R00966, EC 2.4.2.9). Catalysed by uracil phosphoribosyltransferase: upp (FUAX_31740); pyrimidine operon attenuation protein / uracil phosphoribosyltransferase: pyrR2 (FUAX_00820), pyrR1 (FUAX_21850).
- UMP => Uridine. UMP + H2O <=> Uridine + Orthophosphate (R00963, EC 3.1.3.5). Catalysed by 5'/3'-nucleotidase: surE (FUAX_11840); 5'-nucleotidase / UDP-sugar diphosphatase: FUAX_11520.
- Uridine => UMP. ATP + Uridine <=> ADP + UMP (R00964, EC 2.7.1.48). Catalysed by uridine kinase: udk (FUAX_05660).
- Uridine => UMP. UTP + Uridine <=> UDP + UMP (R00967). Catalysed by uridine kinase: udk.
- Uridine => UMP. GTP + Uridine <=> GDP + UMP (R00968, EC 2.7.1.48). Catalysed by uridine kinase: udk.
- Uridine => UMP. ITP + Uridine <=> IDP + UMP (R00970). Catalysed by uridine kinase: udk.
- Uridine <=> Uracil. Uridine + Orthophosphate <=> Uracil + alpha-D-Ribose 1-phosphate (R01876, EC 2.4.2.2). Catalysed by pyrimidine-nucleoside phosphorylase: deoA (FUAX_52170).
- Uridine => UMP. dGTP + Uridine <=> dGDP + UMP (R01880). Catalysed by uridine kinase: udk.
- Uridine => UMP. dTTP + Uridine <=> dTDP + UMP (R02097). Catalysed by uridine kinase: udk.
- Uridine => UMP. dCTP + Uridine <=> dCDP + UMP (R02327). Catalysed by uridine kinase: udk.
- Uridine => UMP. dUTP + Uridine <=> dUDP + UMP (R02332). Catalysed by uridine kinase: udk.
- dUMP => Deoxyuridine. dUMP + H2O <=> Deoxyuridine + Orthophosphate (R02102, EC 3.1.3.5). Catalysed by 5'/3'-nucleotidase: surE; 5'-nucleotidase / UDP-sugar diphosphatase: FUAX_11520.
- Deoxyuridine => dUMP. ATP + Deoxyuridine <=> ADP + dUMP (R02099, EC 2.7.1.21). Catalysed by thymidine kinase: tdk (FUAX_25380).
- Deoxyuridine <=> Uracil. Deoxyuridine + Orthophosphate <=> Uracil + 2-Deoxy-D-ribose 1-phosphate (R02484, EC 2.4.2.2). Catalysed by pyrimidine-nucleoside phosphorylase: deoA.
- dTMP => Thymidine. dTMP + H2O <=> Thymidine + Orthophosphate (R01569, EC 3.1.3.5). Catalysed by 5'/3'-nucleotidase: surE; 5'-nucleotidase / UDP-sugar diphosphatase: FUAX_11520.
- Thymidine => dTMP. ATP + Thymidine <=> ADP + dTMP (R01567, EC 2.7.1.21). Catalysed by thymidine kinase: tdk.
- Thymidine <=> Thymine + 2-Deoxy-D-ribose 1-phosphate. Thymidine + Orthophosphate <=> Thymine + 2-Deoxy-D-ribose 1-phosphate (R01570, EC 2.4.2.2). Catalysed by pyrimidine-nucleoside phosphorylase: deoA.
- UTP => dUTP. UTP + Formate <=> dUTP + CO2 + H2O (R11635, EC 1.1.98.6). Catalysed by ribonucleoside-triphosphate reductase (formate): FUAX_46820.
- Cytosine <=> Cytidine. Cytidine + Orthophosphate <=> Cytosine + alpha-D-Ribose 1-phosphate (R02296, EC 2.4.2.2). Catalysed by pyrimidine-nucleoside phosphorylase: deoA.
- Cytidine => CMP. ATP + Cytidine <=> ADP + CMP (R00513, EC 2.7.1.48). Catalysed by uridine kinase: udk.
- CMP => Cytidine. CMP + H2O <=> Cytidine + Orthophosphate (R00511, EC 3.1.3.5). Catalysed by 5'/3'-nucleotidase: surE; 5'-nucleotidase / UDP-sugar diphosphatase: FUAX_11520.
- Cytidine => CMP. UTP + Cytidine <=> UDP + CMP (R00516). Catalysed by uridine kinase: udk.
- CMP <=> CDP. ATP + CMP <=> ADP + CDP (R00512, EC 2.7.4.25). Catalysed by CMP/dCMP kinase: cmk (FUAX_11020).
- dCMP => dUMP. dCMP + H2O <=> dUMP + Ammonia (R01663, EC 3.5.4.12). Catalysed by dCMP deaminase: FUAX_22270.
- dCMP => Deoxycytidine. dCMP + H2O <=> Deoxycytidine + Orthophosphate (R01664, EC 3.1.3.5). Catalysed by 5'/3'-nucleotidase: surE; 5'-nucleotidase / UDP-sugar diphosphatase: FUAX_11520.
- Deoxycytidine => dCMP. ATP + Deoxycytidine <=> ADP + dCMP (R01666, EC 2.7.1.74). Catalysed by deoxyadenosine/deoxycytidine kinase: FUAX_15470, FUAX_15480.
- dCMP <=> dCDP. ATP + dCMP <=> ADP + dCDP (R01665, EC 2.7.4.25). Catalysed by CMP/dCMP kinase: cmk.
- 2'-Deoxy-5-hydroxymethylcytidine-5'-diphosphate => 2'-Deoxy-5-hydroxymethylcytidine-5'-triphosphate. 2'-Deoxy-5-hydroxymethylcytidine-5'-diphosphate + ATP <=> 2'-Deoxy-5-hydroxymethylcytidine-5'-triphosphate + ADP (R00139, EC 2.7.4.6). Catalysed by nucleoside-diphosphate kinase: ndk.
- Deoxycytidine => Deoxyuridine. Deoxycytidine + H2O <=> Deoxyuridine + Ammonia (R02485, EC 3.5.4.5). Catalysed by cytidine deaminase: cdd (FUAX_27260).
- Cytidine => CMP. GTP + Cytidine <=> GDP + CMP (R00517, EC 2.7.1.48). Catalysed by uridine kinase: udk.
- Cytidine => CMP. dATP + Cytidine <=> dADP + CMP (R01548). Catalysed by uridine kinase: udk.
- Cytidine => Uridine. Cytidine + H2O <=> Uridine + Ammonia (R01878, EC 3.5.4.5). Catalysed by cytidine deaminase: cdd.
- Cytidine => CMP. dGTP + Cytidine <=> dGDP + CMP (R02091). Catalysed by uridine kinase: udk.
- Cytidine => CMP. dCTP + Cytidine <=> dCDP + CMP (R02371). Catalysed by uridine kinase: udk.
- Cytidine => CMP. dUTP + Cytidine <=> dUDP + CMP (R02372). Catalysed by uridine kinase: udk.
- CTP => dCTP. CTP + Formate <=> dCTP + CO2 + H2O (R11636, EC 1.1.98.6). Catalysed by ribonucleoside-triphosphate reductase (formate): FUAX_46820.
- 3'-UMP => Uridine. 3'-UMP + H2O <=> Uridine + Orthophosphate (R01877, EC 3.1.3.6). Catalysed by 5'/3'-nucleotidase: surE.
- 3'-CMP => Cytidine. 3'-CMP + H2O <=> Cytidine + Orthophosphate (R02370, EC 3.1.3.6). Catalysed by 5'/3'-nucleotidase: surE.

Name of this pathway: Pyrimidine metabolism - Fulvitalea axinellae
KEGG pathway fax00240
Class: Metabolism > Nucleotide metabolism

[Modules complete in this genome]
- Pyrimidine ribonucleotide biosynthesis, UMP => UDP/UTP,CDP/CTP (M00052)
- Deoxyribonucleotide biosynthesis, ADP/GDP/CDP/UDP => dATP/dGTP/dCTP/dUTP (M00053)
